Organism: Thermothelomyces thermophilus ATCC 42464. Proteins placed by automatic annotation (unreviewed entries).

Other members. Genes: MYCTH_2294037 (G2PZP4), MYCTH_2298342 (G2Q1M0), MYCTH_2298702 (G2Q2Z6), MYCTH_2293970 (G2Q6R5), MYCTH_2297811 (G2Q712), MYCTH_2300547 (G2Q7K4), MYCTH_2305041 (G2QBW7), MYCTH_2305173 (G2QC71), MYCTH_2315009 (G2QCL8), MYCTH_2303565 (G2QCZ6), MYCTH_2303639 (G2QD85), MYCTH_2306681 (G2QHR5), MYCTH_2309021 (G2QHU7), MYCTH_2309006 (G2QKM0), MYCTH_2312966 (G2QNH5), MYCTH_2113569 (G2QQ16)

Pathway: glycosylphosphatidylinositol-anchor biosynthesis (glycolipid biosynthesis) in Thermothelomyces thermophilus ATCC 42464.
